# Histidine metabolism - Tenacibaculum ovolyticum
KEGG pathway tov00340
Organism: Tenacibaculum ovolyticum (Prokaryotes > Bacteria > Bacteroidota > Tenacibaculum)
Genes are placed on KEGG's reference pathway by orthology. The organism may not use every step.
Class: Metabolism > Amino acid metabolism

Histidine biosynthesis, PRPP => histidine (module M00026, complete in this genome):
1. 5-Phospho-alpha-D-ribose 1-diphosphate <=> 1-(5-Phospho-D-ribosyl)-ATP. 1-(5-Phospho-D-ribosyl)-ATP + Diphosphate <=> ATP + 5-Phospho-alpha-D-ribose 1-diphosphate (R01071, EC 2.4.2.17). Catalysed by ATP phosphoribosyltransferase: hisG (PG911_13030).
2. 1-(5-Phospho-D-ribosyl)-ATP => Phosphoribosyl-AMP. 1-(5-Phospho-D-ribosyl)-ATP + H2O <=> Phosphoribosyl-AMP + Diphosphate (R04035, EC 3.6.1.31). Catalysed by phosphoribosyl-AMP cyclohydrolase / phosphoribosyl-ATP pyrophosphohydrolase: hisIE (PG911_12995).
3. Phosphoribosyl-AMP => 5-(5-Phospho-D-ribosylaminoformimino)-1-(5-phosphoribosyl)-imidazole-4-carboxamide. Phosphoribosyl-AMP + H2O <=> 5-(5-Phospho-D-ribosylaminoformimino)-1-(5-phosphoribosyl)-imidazole-4-carboxamide (R04037, EC 3.5.4.19). Catalysed by phosphoribosyl-AMP cyclohydrolase / phosphoribosyl-ATP pyrophosphohydrolase: hisIE.
4. 5-(5-Phospho-D-ribosylaminoformimino)-1-(5-phosphoribosyl)-imidazole-4-carboxamide <=> N-(5'-Phospho-D-1'-ribulosylformimino)-5-amino-1-(5''-phospho-D-ribosyl)-4-imidazolecarboxamide (R04640, EC 5.3.1.16). Catalysed by phosphoribosylformimino-5-aminoimidazole carboxamide ribotide isomerase: hisA (PG911_13005).
5. N-(5'-Phospho-D-1'-ribulosylformimino)-5-amino-1-(5''-phospho-D-ribosyl)-4-imidazolecarboxamide => D-erythro-1-(Imidazol-4-yl)glycerol 3-phosphate. N-(5'-Phospho-D-1'-ribulosylformimino)-5-amino-1-(5''-phospho-D-ribosyl)-4-imidazolecarboxamide + L-Glutamine <=> D-erythro-1-(Imidazol-4-yl)glycerol 3-phosphate + 1-(5'-Phosphoribosyl)-5-amino-4-imidazolecarboxamide + L-Glutamate (R04558, EC 4.3.2.10). Catalysed by imidazole glycerol-phosphate synthase subunit HisF: hisF (PG911_13000); imidazole glycerol-phosphate synthase subunit HisH: hisH (PG911_13010).
6. D-erythro-1-(Imidazol-4-yl)glycerol 3-phosphate => 3-(Imidazol-4-yl)-2-oxopropyl phosphate. D-erythro-1-(Imidazol-4-yl)glycerol 3-phosphate <=> 3-(Imidazol-4-yl)-2-oxopropyl phosphate + H2O (R03457, EC 4.2.1.19). Catalysed by imidazoleglycerol-phosphate dehydratase / histidinol-phosphatase: hisB (PG911_13015).
7. 3-(Imidazol-4-yl)-2-oxopropyl phosphate <=> L-Histidinol phosphate. L-Histidinol phosphate + 2-Oxoglutarate <=> 3-(Imidazol-4-yl)-2-oxopropyl phosphate + L-Glutamate (R03243, EC 2.6.1.9). Catalysed by histidinol-phosphate aminotransferase: hisC (PG911_13020).
8. L-Histidinol phosphate => L-Histidinol. L-Histidinol phosphate + H2O <=> L-Histidinol + Orthophosphate (R03013, EC 3.1.3.15). Catalysed by imidazoleglycerol-phosphate dehydratase / histidinol-phosphatase: hisB.
9. L-Histidinol => L-Histidinal. L-Histidinol + NAD+ <=> L-Histidinal + NADH + H+ (R03012, EC 1.1.1.23). Catalysed by histidinol dehydrogenase: hisD (PG911_13025).
10. L-Histidinal => L-Histidine. L-Histidinal + H2O + NAD+ <=> L-Histidine + NADH + H+ (R01163, EC 1.1.1.23). Catalysed by histidinol dehydrogenase: hisD.

Histidine degradation, histidine => N-formiminoglutamate => glutamate (module M00045, complete in this genome):
1. L-Histidine => Urocanate. L-Histidine <=> Urocanate + Ammonia (R01168, EC 4.3.1.3). Catalysed by histidine ammonia-lyase: hutH (PG911_03685).
2. Urocanate => 4-Imidazolone-5-propanoate. 4-Imidazolone-5-propanoate <=> Urocanate + H2O (R02914, EC 4.2.1.49). Catalysed by urocanate hydratase: PG911_03690.
3. 4-Imidazolone-5-propanoate => N-Formimino-L-glutamate. 4-Imidazolone-5-propanoate + H2O <=> N-Formimino-L-glutamate (R02288, EC 3.5.2.7). Catalysed by imidazolonepropionase: hutI (PG911_08080).
4. N-Formimino-L-glutamate => N-Formyl-L-glutamate. Reaction R02286. No gene is listed for this step.
5. N-Formyl-L-glutamate => L-Glutamate. Reaction R00525. No gene is listed for this step.
- Alternative to steps 4-5: N-Formimino-L-glutamate => L-Glutamate. N-Formimino-L-glutamate + H2O <=> L-Glutamate + Formamide (R02285, EC 3.5.3.8). Catalysed by formiminoglutamase: PG911_10700, PG911_15225.

Further reactions:
- Imidazole-4-acetaldehyde => Imidazole-4-acetate. Imidazole-4-acetaldehyde + NAD+ + H2O <=> Imidazole-4-acetate + NADH + H+ (R04065, EC 1.2.1.3). Catalysed by aldehyde dehydrogenase (NAD+): PG911_02950.
- L-Histidine => Histamine. L-Histidine <=> Histamine + CO2 (R01167, EC 4.1.1.22). Catalysed by histidine decarboxylase: PG911_04825, PG911_12090.

Modules complete in this genome:
- Histidine biosynthesis, PRPP => histidine (M00026)
- Histidine degradation, histidine => N-formiminoglutamate => glutamate (M00045)
